# Phenylalanine, tyrosine and tryptophan biosynthesis - Tatumella ptyseos
KEGG pathway tpty00400
Organism: Tatumella ptyseos (Prokaryotes > Bacteria > Enterobacteria > Tatumella)
Derived from the reference map by orthology, which does not show that the pathway is active here.
Class: Metabolism > Amino acid metabolism

## Shikimate pathway, phosphoenolpyruvate + erythrose-4P => chorismate (module M00022, complete in this genome)
(1) Phosphoenolpyruvate + D-Erythrose 4-phosphate => 2-Dehydro-3-deoxy-D-arabino-heptonate 7-phosphate. Phosphoenolpyruvate + D-Erythrose 4-phosphate + H2O <=> 2-Dehydro-3-deoxy-D-arabino-heptonate 7-phosphate + Orthophosphate (R01826, EC 2.5.1.54). Catalysed by 3-deoxy-7-phosphoheptulonate synthase: aroG_1 (NCTC11468_01239), aroG_2 (NCTC11468_01742), aroF (NCTC11468_02935).
(2) 2-Dehydro-3-deoxy-D-arabino-heptonate 7-phosphate => 3-Dehydroquinate. 2-Dehydro-3-deoxy-D-arabino-heptonate 7-phosphate <=> 3-Dehydroquinate + Orthophosphate (R03083, EC 4.2.3.4). Catalysed by 3-dehydroquinate synthase: aroB (NCTC11468_00085).
(3) 3-Dehydroquinate <=> 3-Dehydroshikimate. 3-Dehydroquinate <=> 3-Dehydroshikimate + H2O (R03084, EC 4.2.1.10). Catalysed by 3-dehydroquinate dehydratase II: aroQ (NCTC11468_00239).
(4) 3-Dehydroshikimate <=> Shikimate. Shikimate + NADP+ <=> 3-Dehydroshikimate + NADPH + H+ (R02413, EC 1.1.1.25). Catalysed by shikimate dehydrogenase: aroE_1 (NCTC11468_00165).
(5) Shikimate => Shikimate 3-phosphate. ATP + Shikimate <=> ADP + Shikimate 3-phosphate (R02412, EC 2.7.1.71). Catalysed by shikimate kinase: aroK (NCTC11468_00084), aroL (NCTC11468_01010).
(6) Shikimate 3-phosphate <=> 5-O-(1-Carboxyvinyl)-3-phosphoshikimate. Phosphoenolpyruvate + Shikimate 3-phosphate <=> Orthophosphate + 5-O-(1-Carboxyvinyl)-3-phosphoshikimate (R03460, EC 2.5.1.19). Catalysed by 3-phosphoshikimate 1-carboxyvinyltransferase: aroA_2 (NCTC11468_01347).
(7) 5-O-(1-Carboxyvinyl)-3-phosphoshikimate => Chorismate. 5-O-(1-Carboxyvinyl)-3-phosphoshikimate <=> Chorismate + Orthophosphate (R01714, EC 4.2.3.5). Catalysed by chorismate synthase: aroC (NCTC11468_02550).

## Tryptophan biosynthesis, chorismate => tryptophan (module M00023, complete in this genome)
(1) Chorismate => Anthranilate. Chorismate + Ammonia <=> Anthranilate + Pyruvate + H2O (R00985, EC 4.1.3.27). Catalysed by anthranilate synthase component I: trpE_1 (NCTC11468_02010); anthranilate synthase component II: trpD_1 (NCTC11468_02012). Alternatively: Chorismate + L-Glutamine <=> Anthranilate + Pyruvate + L-Glutamate (R00986, EC 4.1.3.27). Catalysed by anthranilate synthase component I: trpE_1; anthranilate synthase component II: trpD_1.
(2) Anthranilate <=> N-(5-Phospho-D-ribosyl)anthranilate. N-(5-Phospho-D-ribosyl)anthranilate + Diphosphate <=> Anthranilate + 5-Phospho-alpha-D-ribose 1-diphosphate (R01073, EC 2.4.2.18). Catalysed by anthranilate phosphoribosyltransferase: trpD_2 (NCTC11468_02013).
(3) N-(5-Phospho-D-ribosyl)anthranilate <=> 1-(2-Carboxyphenylamino)-1-deoxy-D-ribulose 5-phosphate (R03509, EC 5.3.1.24). Catalysed by phosphoribosylanthranilate isomerase: trpC_2 (NCTC11468_02015); indole-3-glycerol phosphate synthase / phosphoribosylanthranilate isomerase: trpC_1 (NCTC11468_02014).
(4) 1-(2-Carboxyphenylamino)-1-deoxy-D-ribulose 5-phosphate <=> Indoleglycerol phosphate. 1-(2-Carboxyphenylamino)-1-deoxy-D-ribulose 5-phosphate <=> Indoleglycerol phosphate + CO2 + H2O (R03508, EC 4.1.1.48). Catalysed by indole-3-glycerol phosphate synthase / phosphoribosylanthranilate isomerase: trpC_1.
(5) Indoleglycerol phosphate <=> L-Tryptophan. L-Serine + Indoleglycerol phosphate <=> L-Tryptophan + D-Glyceraldehyde 3-phosphate + H2O (R02722, EC 4.2.1.20). Catalysed by tryptophan synthase alpha chain: trpA (NCTC11468_02018); tryptophan synthase beta chain: trpB_1 (NCTC11468_02016).

## Phenylalanine biosynthesis, chorismate => phenylpyruvate => phenylalanine (module M00024, complete in this genome)
(1) Chorismate <=> Prephenate (R01715, EC 5.4.99.5). Catalysed by chorismate mutase / prephenate dehydratase: pheA (NCTC11468_02933); chorismate mutase / prephenate dehydrogenase: tyrA (NCTC11468_02934).
(2) Prephenate => Phenylpyruvate. Prephenate <=> Phenylpyruvate + H2O + CO2 (R01373, EC 4.2.1.51). Catalysed by chorismate mutase / prephenate dehydratase: pheA.
(3) Phenylpyruvate <=> L-Phenylalanine. L-Phenylalanine + 2-Oxoglutarate <=> Phenylpyruvate + L-Glutamate (R00694, EC 2.6.1.1, 2.6.1.57, 2.6.1.9). Catalysed by aspartate aminotransferase: NCTC11468_02246; aspartate aminotransferase: aspC_2 (NCTC11468_01372); histidinol-phosphate aminotransferase: hisC (NCTC11468_02375); aromatic-amino-acid transaminase: tyrB (NCTC11468_03406).

## Tyrosine biosynthesis, chorismate => HPP => tyrosine (module M00025, complete in this genome)
(1) Chorismate <=> Prephenate. Reaction R01715 (pheA, tyrA), as in step 1 of module M00024.
(2) Prephenate <=> 3-(4-Hydroxyphenyl)pyruvate. Prephenate + NAD+ <=> 3-(4-Hydroxyphenyl)pyruvate + CO2 + NADH + H+ (R01728, EC 1.3.1.12). Catalysed by chorismate mutase / prephenate dehydrogenase: tyrA.
(3) 3-(4-Hydroxyphenyl)pyruvate <=> L-Tyrosine. L-Tyrosine + 2-Oxoglutarate <=> 3-(4-Hydroxyphenyl)pyruvate + L-Glutamate (R00734, EC 2.6.1.1, 2.6.1.57, 2.6.1.9). Catalysed by aspartate aminotransferase: NCTC11468_02246; aspartate aminotransferase: aspC_2; histidinol-phosphate aminotransferase: hisC; aromatic-amino-acid transaminase: tyrB.

## Further reactions
  Prephenate => L-Arogenate. Oxaloacetate + L-Arogenate <=> L-Aspartate + Prephenate (R01731, EC 2.6.1.57). Catalysed by aromatic-amino-acid transaminase: tyrB.
  L-Arogenate => L-Phenylalanine. L-Arogenate <=> L-Phenylalanine + H2O + CO2 (R00691, EC 4.2.1.51). Catalysed by chorismate mutase / prephenate dehydratase: pheA.
  Shikimate <=> 3-Dehydroshikimate. Shikimate + PQQ <=> 3-Dehydroshikimate + PQQH2 (R02415, EC 1.1.5.8). Catalysed by quinate dehydrogenase (quinone): quiA_2 (NCTC11468_02742).
  Indoleglycerol phosphate <=> Indole. Indoleglycerol phosphate <=> Indole + D-Glyceraldehyde 3-phosphate (R02340, EC 4.2.1.20). Catalysed by tryptophan synthase alpha chain: trpA; tryptophan synthase beta chain: trpB_1.
  Indole => L-Tryptophan. L-Serine + Indole <=> L-Tryptophan + H2O (R00674, EC 4.2.1.20). Catalysed by tryptophan synthase alpha chain: trpA; tryptophan synthase beta chain: trpB_1.
  Quinate <=> 3-Dehydroquinate. Quinate + PQQ <=> PQQH2 + 3-Dehydroquinate (R01873, EC 1.1.5.8). Catalysed by quinate dehydrogenase (quinone): quiA_2.

## Modules complete in this genome
  Shikimate pathway, phosphoenolpyruvate + erythrose-4P => chorismate (M00022)
  Tryptophan biosynthesis, chorismate => tryptophan (M00023)
  Phenylalanine biosynthesis, chorismate => phenylpyruvate => phenylalanine (M00024)
  Tyrosine biosynthesis, chorismate => HPP => tyrosine (M00025)
